A KEGG organism pathway
Organism: Methylibium petroleiphilum (Prokaryotes > Bacteria > Betaproteobacteria > Methylibium)
Projected from a reference pathway through KEGG orthologs, so not all of it need apply to this organism.

Interactions and regulation (reference wiring, genes placed by orthology):
  Mpe_A3773 [MMAB]/Mpe_B0546 [MMAB]/Mpe_B0543 [MMAB] activates Cob(II)alamin by binding.
  Cobamide coenzyme activates Mpe_A1014 [MUT].
  Cobamide coenzyme binds Mpe_A1015 [MMAA]/Mpe_B0540 [MMAA].
  Mpe_A1015 [MMAA]/Mpe_B0540 [MMAA] binds Mpe_A1014 [MUT].

Genes:
  Mpe_A3773: ATP:cob(I)alamin adenosyltransferase [K00798; EC 2.5.1.17]
  Mpe_B0546: ATP:cob(I)alamin adenosyltransferase [K00798; EC 2.5.1.17]
  Mpe_B0543: conserved hypothetical protein [K00798; EC 2.5.1.17]
  Mpe_A1015: LAO/AO transport system kinase [K07588; EC 3.6.5.-]
  Mpe_B0540: putative transport system kinase [K07588; EC 3.6.5.-]
  Mpe_A1014: methylmalonyl-CoA mutase [K01847; EC 5.4.99.2]
  Mpe_A0166: methionine synthase (B12-dependent) [K00548; EC 2.1.1.13]
  Mpe_A0168: methionine synthase (B12-dependent) [K00548; EC 2.1.1.13]

The pathway described above: Cobalamin transport and metabolism - Methylibium petroleiphilum
KEGG pathway mpt04980
Class: Organismal Systems > Digestive system
